# Two-component system - Sulfurovum sp. NBC37-1
KEGG pathway sun02020
Organism: Sulfurovum sp. NBC37-1 (Prokaryotes > Bacteria > Campylobacterota > Sulfurovum)
Derived from the reference map by orthology, which does not show that the pathway is active here.
Class: Environmental Information Processing > Signal transduction

Two-component signal transduction systems enable bacteria to sense, respond, and adapt to changes in their environment or in their intracellular state. Each two-component system consists of a sensor protein-histidine kinase (HK) and a response regulator (RR). In the prototypical two-component pathway, the sensor HK phosphorylates its own conserved His residue in response to a signal(s) in the environment. Subsequently, the phosphoryl group of HK is transferred onto a specific Asp residue on the RR. The activated RR can then effect changes in cellular physiology, often by regulating gene expression. Two-component pathways thus often enable cells to sense and respond to stimuli by inducing changes in transcription.

## Interactions and regulation (reference wiring, genes placed by orthology)
  Orthophosphate is linked to SUN_0491 [phoR] (relation type not given).
  SUN_0491 [phoR] activates SUN_2273 [phoB] by phosphorylation.
  SUN_2273 [phoB] induces expression of SUN_0543 [ALP].
  glnD activates SUN_1641 [glnB]/SUN_1639 [glnB].
  Succinate/(S)-Malate/L-Aspartate is linked to SUN_1824 [dctB] (relation type not given).

## Genes
  SUN_0491: two-component sensor histidine kinase [K07636; EC 2.7.13.3]
  SUN_2273: two-component response regulator [K07657]
  SUN_0543: alkaline phosphatase [K01077; EC 3.1.3.1]
  pstS (SUN_2272): phosphate ABC transporter, substrate-binding protein [K02040]
  SUN_2267: two-component response regulator [K07659]
  SUN_0688: heavy metal efflux pump, CzcB family [K07798]
  SUN_0687: heavy metal efflux pump, CzcA family [K07787]
  dnaA (SUN_0001): chromosome replication initiator protein DnaA [K02313]
  SUN_1186: two-component sensor histidine kinase [K10681; EC 2.7.13.3]
  SUN_1145: conserved hypothetical protein [K18093; EC 3.4.21.-]
  citE (SUN_0980): citrate lyase beta chain [K01644; EC 4.1.3.34]
  SUN_1834: hypothetical protein [K07678; EC 2.7.13.3]
  SUN_0623: hypothetical protein [K07678; EC 2.7.13.3]
  glnD (SUN_0537): nucleotidyltransferase [K00990; EC 2.7.7.59]
  SUN_1641: nitrogen regulatory protein P-II [K04751]
  SUN_1639: nitrogen regulatory protein P-II [K04751]
  glnA (SUN_0353): glutamine synthase [K01915; EC 6.3.1.2]
  SUN_1824: two-component sensor histidine kinase [K10125; EC 2.7.13.3]
  SUN_1665: Ni-Fe hydrogenase, small subunit HupS [K06282; EC 1.12.99.6]
  SUN_1661: Ni-Fe hydrogenase, cytochrome b subunit [K03620]
  SUN_1904: two-component sensor histidine kinase/response regulator [K19691; EC 2.7.13.3]
  SUN_0377: conserved hypothetical protein [K10914]
  SUN_0558: enoyl-CoA hydratase/isomerase [K13816]
  SUN_0901: glutaminase [K01425; EC 3.5.1.2]
  SUN_0208: ubiquinol-cytochrome c oxidoreductase, iron-sulfur subunit [K00411; EC 7.1.1.8]
  SUN_0209: ubiquinol cytochrome c oxidoreductase, cytochrome b subunit [K00412]
  SUN_0210: ubiquinol cytochrome c oxidoreductase, cytochrome c1 subunit [K00413]
  SUN_0685: cytochrome c, class I [K08738]
  SUN_0784: conserved hypothetical protein [K08738]
  SUN_0178: cytochrome c oxidase, cbb3-type, subunit I [K00404; EC 7.1.1.9]
  SUN_1073: hypothetical protein [K00404; EC 7.1.1.9]
  SUN_0179: cytochrome c oxidase, cbb3-type, subunit II [K00405]
  SUN_0180: cytochrome c oxidase, cbb3-type, subunit IV [K00407]
  SUN_0181: cytochrome c oxidase, cbb3-type, subunit III [K00406]
  SUN_2251: outer membrane efflux protein [K12340]
  SUN_0339: hypothetical protein [K12340]
  SUN_0273: outer membrane efflux protein [K12340]
  SUN_0552: outer membrane efflux protein [K12340]
  SUN_1403: outer membrane efflux protein [K12340]
  SUN_1740: polysaccharide export system outer membrane protein [K01991]
  SUN_1557: polysaccharide export system outer membrane protein [K01991]
  SUN_1330: hypothetical protein [K25307; EC 3.1.3.48]
  SUN_1559: capsular polysaccharide biosynthesis protein [K16692; EC 2.7.10.3]
  SUN_0627: conserved hypothetical protein [K20974; EC 2.7.13.3]
  SUN_0758: conserved hypothetical protein [K20974; EC 2.7.13.3]

## Compounds on the reference map, across all species
Oxygen; Orthophosphate; L-Glutamate; D-Glucose; Manganese; Oxaloacetate; Zinc cation; Succinate; L-Aspartate; L-Glutamine; Copper; Nitrite; D-Glucose 6-phosphate; Fumarate; (S)-Malate; Citrate; Acetoacetate; CO; Potassium cation; Nitrate; Hydrogen; Nickel; Magnesium cation; Ubiquinone; Nitric oxide; L-Noradrenaline; Nitrogen; L-Adrenaline; Menaquinone; L-Fucose; Trimethylamine N-oxide; Bacitracin; Tetrathionate; (3R)-3-Hydroxydodecanoyl-[acyl-carrier protein]; 2-Demethylmenaquinone; Fe-enterobactin; Vancomycin; Lead; Polymyxin B; N-(3-(S)-Hydroxybutyryl)homoserine lactone; 3-Hydroxy-palmitic acid methyl ester; Ramoplanin A2; Colistin sulfate; Fe3+; AI-2; 3',5'-Cyclic diGMP; CAI-1; 12-Methyltetradecanoic acid; cis-11-Methyl-2-dodecenoic acid; AIP-1; CSP; AIP-2; AIP-3; AIP-4; AgrD1 peptide

## Related pathways
  Oxidative phosphorylation; Peptidoglycan biosynthesis; Nitrogen metabolism; Flagellar assembly; Bacterial secretion system
